# Styrene degradation - Acidipropionibacterium virtanenii
KEGG pathway acij00643
Organism: Acidipropionibacterium virtanenii (Prokaryotes > Bacteria > Actinomycetota > Acidipropionibacterium)
The steps and any description are KEGG's general ones. This genome's genes are matched to them by orthology.
Class: Metabolism > Xenobiotics biodegradation and metabolism

[Reactions]
- Acrylamide => Acrylic acid. Acrylic acid + Ammonia <=> Acrylamide + H2O (R05551, EC 3.5.1.4). Catalysed by amidase: nylA (JS278_02634).
- 2-Phenylacetamide => Phenylacetic acid. 2-Phenylacetamide + H2O <=> Phenylacetic acid + Ammonia (R02540, EC 3.5.1.4). Catalysed by amidase: nylA.
